EMBL GEMs Ruegeria halocynthiae MOLA R1 13b: Methionine Metabolism
Organism: Ruegeria halocynthiae MOLA R1 13b
18 reactions and 12 genes.
The model file names no subsystems; reactions are grouped by the subsystem or pathway that their identifiers have in BiGG, VMH, KEGG or MetaCyc, so a group may be only a fragment of its pathway.

1. Homoserine O trans acetylase, EC 2.3.1.31
   Acetyl-CoA + L-Homoserine ⇌ CoA + O Acetyl L homoserine  (cytosol)
   Genes: WP_037307161.1 or WP_037307385.1

2. O acetylhomoserine  thiol  lyase, EC 2.5.1.49
   Hydrogen sulfide + O Acetyl L homoserine → Acetate + H+ + L-Homocysteine  (cytosol)
   Genes: WP_037307385.1 or WP_037315302.1

3. Adenosylhomocysteinase, EC 3.3.1.1
   S-Adenosyl-L-homocysteine + H2O ⇌ Adenosine + L-Homocysteine  (cytosol)
   Genes: WP_037314796.1

4. Homocysteine S-methyltransferase, EC 2.1.1.10
   S-Adenosyl-L-methionine + L-Homocysteine → S-Adenosyl-L-homocysteine + H+ + L-Methionine  (cytosol)
   Genes: WP_037315102.1

5. Methionine adenosyltransferase, EC 2.5.1.6
   ATP + H2O + L-Methionine → S-Adenosyl-L-methionine + Phosphate + Diphosphate  (cytosol)
   Genes: WP_037310890.1

6. Methionine g lyase, EC 4.4.1.11
   H2O + L-Methionine → 2-Oxobutanoate + Ammonium + Methanethiol  (cytosol)
   Genes: WP_037315302.1

7. Methionine oxidation (spontaneous)
   Hydrogen peroxide + L-Methionine → H2O + L-Methionine Sulfoxide  (cytosol)
   Genes: none (spontaneous)

8. L-methionine-S-oxide reductase, EC 1.8.4.14
   L-Methionine Sulfoxide + Reduced thioredoxin → H2O + L-Methionine + Oxidized thioredoxin  (cytosol)
   Genes: WP_037314850.1 or WP_037314853.1

9. Methionine oxidation 2 (spontaneous)
   Hydrogen peroxide + L-Methionine → H2O + L-methionine-R-sulfoxide  (cytosol)
   Genes: none (spontaneous)

10. L-methionine-R-sulfoxide reductase, EC 1.8.4.14
   L-methionine-R-sulfoxide + Reduced thioredoxin → H2O + L-Methionine + Oxidized thioredoxin  (cytosol)
   Genes: WP_037314853.1

11. Methionine synthase, EC 2.1.1.13
   5-Methyltetrahydrofolate + L-Homocysteine → H+ + L-Methionine + 5,6,7,8-Tetrahydrofolate  (cytosol)
   Genes: WP_037315605.1

12. Metb1, EC 2.5.1.48
   L-Cysteine + O Acetyl L homoserine → Acetate + L-Cystathionine + H+  (cytosol)
   Genes: WP_037315302.1

13. Cystathionine g lyase, EC 4.4.1.1
   L-Cystathionine + H2O → 2-Oxobutanoate + L-Cysteine + Ammonium  (cytosol)
   Genes: WP_037315302.1

14. O-succinylhomoserine lyase (L-cysteine), EC 2.5.1.48
   L-Cysteine + O-Succinyl-L-homoserine → L-Cystathionine + H+ + Succinate  (cytosol)
   Genes: WP_037307385.1 or WP_037315302.1 or (WP_037307528.1 and WP_037315302.1)

15. Cystathionine b-lyase, EC 4.4.1.8
   L-Cystathionine + H2O → L-Homocysteine + Ammonium + Pyruvate  (cytosol)
   Genes: WP_037307385.1 or WP_037311181.1 or WP_037315302.1 or WP_081894737.1

16. Homoserine O-succinyltransferase, EC 2.3.1.46
   L-Homoserine + Succinyl-CoA → CoA + O-Succinyl-L-homoserine  (cytosol)
   Genes: WP_037307161.1

17. O-succinylhomoserine lyase (H2S), EC 2.5.1.48
   Hydrogen sulfide + O-Succinyl-L-homoserine → H+ + L-Homocysteine + Succinate  (cytosol)
   Genes: WP_037307385.1 or WP_037315302.1

18. O succinylhomoserine lyase  elimination   reversible, EC 4.2.99.9
   H2O + O-Succinyl-L-homoserine → 2-Oxobutanoate + H+ + Ammonium + Succinate  (cytosol)
   Genes: WP_037315302.1 or (WP_037307528.1 and WP_037315302.1)